Organism: Roseovarius nanhaiticus. Proteins placed by automatic annotation (unreviewed entries).

Sub-pathway: D-alanine from L-alanine
Step 1 of 1: alanine racemase (EC 5.1.1.1). Genes: SAMN05421666_1997 (A0A1N7GEV7)
  L-alanine = D-alanine [RHEA:20249]

Pathway: D-alanine biosynthesis (amino-acid biosynthesis) in Roseovarius nanhaiticus.
